Pathway: Selenocompound metabolism - Borrelia turdi
KEGG pathway btud00450
Organism: Borrelia turdi (Prokaryotes > Bacteria > Spirochaetota > Borreliella)
The steps and any description are KEGG's general ones. This genome's genes are matched to them by orthology.
Only part of this genome's gene assignments is listed here.
Class: Metabolism > Metabolism of other amino acids

[Reactions]
* L-Selenomethionine => Selenomethionyl-tRNA(Met). ATP + L-Selenomethionine + tRNA(Met) <=> AMP + Diphosphate + Selenomethionyl-tRNA(Met) (R04773, EC 6.1.1.10). Catalysed by methionyl-tRNA synthetase: metG (QIA31_03440).
* Selenite => Hydrogen selenide. Hydrogen selenide + 3 NADP+ + 3 H2O <=> Selenite + 3 NADPH + 5 H+ (R03596, EC 1.8.1.9). Catalysed by thioredoxin reductase (NADPH): trxB (QIA31_03090).
* Methylselenic acid => Methaneselenol. 2 NADPH + 2 H+ + Methylselenic acid <=> 2 NADP+ + 2 H2O + Methaneselenol (R09372, EC 1.8.1.9). Catalysed by thioredoxin reductase (NADPH): trxB.
